One subsystem of EMBL GEMs Pseudohongiella acticola KCTC 42131, a genome-scale metabolic model of Pseudohongiella acticola KCTC 42131: 96 reactions and 46 genes.
The model file names no subsystems; reactions are grouped by the subsystem or pathway that their identifiers have in BiGG, VMH, KEGG or MetaCyc, so a group may be only a fragment of its pathway.

1. 3-oxoacyl-[acyl-carrier-protein] reductase (n-C4:0), EC 1.1.1.100
   Acetoacetyl-ACP + H+ + NADPH <=> (3R)-3-Hydroxyacyl-[acyl-carrier protein] + NADP+  (cytosol)
   Genes: WP_070115513.1 or WP_070116438.1 or WP_070118486.1 or WP_083264364.1

2. 3-hydroxyacyl-[acyl-carrier-protein] dehydratase (n-C4:0), EC 4.2.1.58
   (3R)-3-Hydroxyacyl-[acyl-carrier protein] => But-2-enoyl-[acyl-carrier protein] + H2O  (cytosol)
   Genes: WP_070116467.1 or WP_070118028.1

3. Enoyl-[acyl-carrier-protein] reductase (NADH) (n-C4:0), EC 2.3.1.-
   But-2-enoyl-[acyl-carrier protein] + H+ + NADH => Butyryl-ACP (n-C4:0ACP) + NAD+  (cytosol)

4. 3-oxoacyl-[acyl-carrier-protein] synthase (n-C6:0), EC 2.3.1.86
   Butyryl-ACP (n-C4:0ACP) + H+ + Malonyl-[acyl-carrier protein] => 3-Oxohexanoyl-[acyl-carrier protein] + Acyl carrier protein + CO2  (cytosol)
   Genes: WP_070115515.1 or WP_070115709.1 or WP_070116468.1 or WP_070119009.1

5. 3-oxoacyl-[acyl-carrier-protein] reductase (n-C6:0), EC 2.3.1.86
   3-Oxohexanoyl-[acyl-carrier protein] + H+ + NADPH <=> (R)-3-Hydroxyhexanoyl-[acyl-carrier protein] + NADP+  (cytosol)
   Genes: WP_070115513.1 or WP_070116438.1 or WP_070118486.1 or WP_083264364.1

6. 3-hydroxyacyl-[acyl-carrier-protein] dehydratase (n-C6:0), EC 4.2.1.59
   (R)-3-Hydroxyhexanoyl-[acyl-carrier protein] => H2O + Trans-Hex-2-enoyl-[acyl-carrier protein]  (cytosol)
   Genes: WP_070116467.1 or WP_070118028.1

7. Enoyl-[acyl-carrier-protein] reductase (NADH) (n-C6:0), EC 2.3.1.-
   H+ + NADH + Trans-Hex-2-enoyl-[acyl-carrier protein] => Hexanoyl-ACP (n-C6:0ACP) + NAD+  (cytosol)

8. 3-oxoacyl-[acyl-carrier-protein] synthase (n-C8:0), EC 2.3.1.86
   H+ + Hexanoyl-ACP (n-C6:0ACP) + Malonyl-[acyl-carrier protein] => 3-Oxooctanoyl-[acyl-carrier protein] + Acyl carrier protein + CO2  (cytosol)
   Genes: WP_070115515.1 or WP_070115709.1 or WP_070116468.1 or WP_070119009.1

9. 3-oxoacyl-[acyl-carrier-protein] reductase (n-C8:0), EC 2.3.1.86
   3-Oxooctanoyl-[acyl-carrier protein] + H+ + NADPH <=> (R)-3-Hydroxyoctanoyl-[acyl-carrier protein] + NADP+  (cytosol)
   Genes: WP_070115513.1 or WP_070116438.1 or WP_070118486.1 or WP_083264364.1

10. 3-hydroxyacyl-[acyl-carrier-protein] dehydratase (n-C8:0), EC 4.2.1.59
   (R)-3-Hydroxyoctanoyl-[acyl-carrier protein] => H2O + Trans-Oct-2-enoyl-[acyl-carrier protein]  (cytosol)
   Genes: WP_070116467.1 or WP_070118028.1

11. Enoyl-[acyl-carrier-protein] reductase (NADH) (n-C8:0), EC 2.3.1.-
   H+ + NADH + Trans-Oct-2-enoyl-[acyl-carrier protein] => NAD+ + Octanoyl-ACP (n-C8:0ACP)  (cytosol)

12. 3-oxoacyl-[acyl-carrier-protein] synthase (n-C10:0), EC 2.3.1.86
   H+ + Malonyl-[acyl-carrier protein] + Octanoyl-ACP (n-C8:0ACP) => 3-Oxodecanoyl-[acyl-carrier protein] + Acyl carrier protein + CO2  (cytosol)
   Genes: WP_070115515.1 or WP_070115709.1 or WP_070116468.1 or WP_070119009.1

13. 3-oxoacyl-[acyl-carrier-protein] reductase (n-C10:0), EC 2.3.1.86
   3-Oxodecanoyl-[acyl-carrier protein] + H+ + NADPH <=> (R)-3-Hydroxydecanoyl-[acyl-carrier protein] + NADP+  (cytosol)
   Genes: WP_070115513.1 or WP_070116438.1 or WP_070118486.1 or WP_083264364.1

14. 3-hydroxyacyl-[acyl-carrier-protein] dehydratase (n-C10:0), EC 4.2.1.59
   (R)-3-Hydroxydecanoyl-[acyl-carrier protein] => H2O + Trans-Dec-2-enoyl-[acyl-carrier protein]  (cytosol)
   Genes: WP_070116467.1 or WP_070118028.1

15. Trans-2-decenoyl-ACP isomerase
   Trans-Dec-2-enoyl-[acyl-carrier protein] <=> Cis-dec-3-enoyl-[acyl-carrier protein] (n-C10:1)  (cytosol)
   Genes: WP_070116467.1

16. 3-oxoacyl-[acyl-carrier-protein] synthase (n-C12:1), EC 2.3.1.41
   Cis-dec-3-enoyl-[acyl-carrier protein] (n-C10:1) + H+ + Malonyl-[acyl-carrier protein] => 3-oxo-cis-dodec-5-enoyl-[acyl-carrier protein] + Acyl carrier protein + CO2  (cytosol)
   Genes: WP_070115709.1 or WP_070116468.1 or WP_070119009.1

17. 3-oxoacyl-[acyl-carrier-protein] reductase (n-C12:1), EC 1.1.1.100
   3-oxo-cis-dodec-5-enoyl-[acyl-carrier protein] + H+ + NADPH => (R)-3-hydroxy-cis-dodec-5-enoyl-[acyl-carrier protein] + NADP+  (cytosol)
   Genes: WP_070115513.1 or WP_070116438.1 or WP_070118486.1 or WP_083264364.1

18. 3-hydroxyacyl-[acyl-carrier-protein] dehydratase (n-C12:1), EC 4.2.1.61
   (R)-3-hydroxy-cis-dodec-5-enoyl-[acyl-carrier protein] => H2O + Trans-3-cis-5-dodecenoyl-[acyl-carrier protein]  (cytosol)
   Genes: WP_070116467.1 or WP_070118028.1

19. Enoyl-[acyl-carrier-protein] reductase (NADPH) (n-C12:1), EC 1.3.1.10
   H+ + NADPH + Trans-3-cis-5-dodecenoyl-[acyl-carrier protein] => Cis-dodec-5-enoyl-[acyl-carrier protein] (n-C12:1) + NADP+  (cytosol)

20. 3-oxoacyl-[acyl-carrier-protein] synthase (n-C14:1), EC 2.3.1.41
   Cis-dodec-5-enoyl-[acyl-carrier protein] (n-C12:1) + H+ + Malonyl-[acyl-carrier protein] => 3-oxo-cis-myristol-7-eoyl-[acyl-carrier protein] + Acyl carrier protein + CO2  (cytosol)
   Genes: WP_070115709.1 or WP_070116468.1 or WP_070119009.1

21. 3-oxoacyl-[acyl-carrier-protein] reductase (n-C14:1), EC 1.1.1.100
   3-oxo-cis-myristol-7-eoyl-[acyl-carrier protein] + H+ + NADPH => (R)-3-hydroxy-cis-myristol-7-eoyl-[acyl-carrier protein] + NADP+  (cytosol)
   Genes: WP_070115513.1 or WP_070116438.1 or WP_070118486.1 or WP_083264364.1

22. 3-hydroxyacyl-[acyl-carrier-protein] dehydratase (n-C14:1), EC 4.2.1.61
   (R)-3-hydroxy-cis-myristol-7-eoyl-[acyl-carrier protein] => H2O + Trans-3-cis-7-myristoleoyl-[acyl-carrier protein]  (cytosol)
   Genes: WP_070116467.1 or WP_070118028.1

23. Enoyl-[acyl-carrier-protein] reductase (NADPH) (n-C14:1), EC 1.3.1.10
   H+ + NADPH + Trans-3-cis-7-myristoleoyl-[acyl-carrier protein] => NADP+ + Cis-tetradec-7-enoyl-[acyl-carrier protein] (n-C14:1)  (cytosol)

24. 3-oxoacyl-[acyl-carrier-protein] synthase (n-C16:1), EC 2.3.1.41
   H+ + Malonyl-[acyl-carrier protein] + Cis-tetradec-7-enoyl-[acyl-carrier protein] (n-C14:1) => 3-oxo-cis-palm-9-eoyl-[acyl-carrier protein] + Acyl carrier protein + CO2  (cytosol)
   Genes: WP_070115709.1 or WP_070116468.1 or WP_070119009.1

25. 3-oxoacyl-[acyl-carrier-protein] reductase (n-C16:1), EC 1.1.1.100
   3-oxo-cis-palm-9-eoyl-[acyl-carrier protein] + H+ + NADPH => (R)-3-hydroxy-cis-palm-9-eoyl-[acyl-carrier protein] + NADP+  (cytosol)
   Genes: WP_070115513.1 or WP_070116438.1 or WP_070118486.1 or WP_083264364.1

26. 3-hydroxyacyl-[acyl-carrier-protein] dehydratase (n-C16:1), EC 4.2.1.61
   (R)-3-hydroxy-cis-palm-9-eoyl-[acyl-carrier protein] => H2O + Trans-3-cis-9-palmitoleoyl-[acyl-carrier protein]  (cytosol)
   Genes: WP_070116467.1 or WP_070118028.1

27. Enoyl-[acyl-carrier-protein] reductase (NADPH) (n-C16:1), EC 1.3.1.10
   H+ + NADPH + Trans-3-cis-9-palmitoleoyl-[acyl-carrier protein] => Cis-hexadec-9-enoyl-[acyl-carrier protein] (n-C16:1) + NADP+  (cytosol)

28. 3-oxoacyl-[acyl-carrier-protein] synthase (n-C18:1), EC 2.3.1.179
   H+ + Cis-hexadec-9-enoyl-[acyl-carrier protein] (n-C16:1) + Malonyl-[acyl-carrier protein] => 3-oxo-cis-vacc-11-enoyl-[acyl-carrier protein] + Acyl carrier protein + CO2  (cytosol)
   Genes: WP_070115515.1 or WP_070115709.1 or WP_070116468.1 or WP_070119009.1

29. 3-oxoacyl-[acyl-carrier-protein] reductase (n-C18:1), EC 1.1.1.100
   3-oxo-cis-vacc-11-enoyl-[acyl-carrier protein] + H+ + NADPH => (R)-3-hydroxy-cis-vacc-11-enoyl-[acyl-carrier protein] + NADP+  (cytosol)
   Genes: WP_070115513.1 or WP_070116438.1 or WP_070118486.1 or WP_083264364.1

30. 3-hydroxyacyl-[acyl-carrier-protein] dehydratase (n-C18:1), EC 4.2.1.61
   (R)-3-hydroxy-cis-vacc-11-enoyl-[acyl-carrier protein] => H2O + Trans-3-cis-11-vacceoyl-[acyl-carrier protein]  (cytosol)
   Genes: WP_070116467.1 or WP_070118028.1

31. Enoyl-[acyl-carrier-protein] reductase (NADH) (n-C18:1), EC 1.3.1.9
   H+ + NADH + Trans-3-cis-11-vacceoyl-[acyl-carrier protein] => NAD+ + Cis-octadec-11-enoyl-[acyl-carrier protein] (n-C18:1)  (cytosol)

32. Enoyl-[acyl-carrier-protein] reductase (NADPH) (n-C18:1), EC 1.3.1.10
   H+ + NADPH + Trans-3-cis-11-vacceoyl-[acyl-carrier protein] => NADP+ + Cis-octadec-11-enoyl-[acyl-carrier protein] (n-C18:1)  (cytosol)

33. Acyl-[acyl-carrier-protein] synthetase  (n-C14:1), EC 6.2.1.20
   Acyl carrier protein + ATP + Tetradecenoate (n-C14:1) => AMP + Diphosphate + Cis-tetradec-7-enoyl-[acyl-carrier protein] (n-C14:1)  (cytosol)

34. Acyl-[acyl-carrier-protein] synthetase  (n-C16:1)
   Acyl carrier protein + ATP + Hexadecenoate (n-C16:1) => AMP + Cis-hexadec-9-enoyl-[acyl-carrier protein] (n-C16:1) + Diphosphate  (cytosol)

35. Acyl-[acyl-carrier-protein] synthetase  (n-C10:0), EC 6.2.1.20
   Acyl carrier protein + ATP + Decanoate (n-C10:0) => AMP + Decanoyl-ACP (n-C10:0ACP) + Diphosphate  (cytosol)

36. 3-oxoacyl-[acyl-carrier-protein] synthase (n-C12:0), EC 2.3.1.86
   Decanoyl-ACP (n-C10:0ACP) + H+ + Malonyl-[acyl-carrier protein] => 3-Oxododecanoyl-[acyl-carrier protein] + Acyl carrier protein + CO2  (cytosol)
   Genes: WP_070115515.1 or WP_070115709.1 or WP_070116468.1 or WP_070119009.1

37. 3-oxoacyl-[acyl-carrier-protein] reductase (n-C12:0), EC 2.3.1.86
   3-Oxododecanoyl-[acyl-carrier protein] + H+ + NADPH <=> (R)-3-Hydroxydodecanoyl-[acyl-carrier protein] + NADP+  (cytosol)
   Genes: WP_070115513.1 or WP_070116438.1 or WP_070118486.1 or WP_083264364.1

38. 3-hydroxyacyl-[acyl-carrier-protein] dehydratase (n-C12:0), EC 4.2.1.59
   (R)-3-Hydroxydodecanoyl-[acyl-carrier protein] => H2O + Trans-Dodec-2-enoyl-[acyl-carrier protein]  (cytosol)
   Genes: WP_070116467.1 or WP_070118028.1

39. Enoyl-[acyl-carrier-protein] reductase (NADPH) (n-C12:0), EC 2.3.1.86
   H+ + NADPH + Trans-Dodec-2-enoyl-[acyl-carrier protein] => Dodecanoyl-ACP (n-C12:0ACP) + NADP+  (cytosol)

40. 3-oxoacyl-[acyl-carrier-protein] synthase (n-C14:0), EC 2.3.1.86
   Dodecanoyl-ACP (n-C12:0ACP) + H+ + Malonyl-[acyl-carrier protein] => 3-Oxotetradecanoyl-[acyl-carrier protein] + Acyl carrier protein + CO2  (cytosol)
   Genes: WP_070115515.1 or WP_070115709.1 or WP_070116468.1 or WP_070119009.1

41. 3-oxoacyl-[acyl-carrier-protein] reductase (n-C14:0), EC 2.3.1.86
   3-Oxotetradecanoyl-[acyl-carrier protein] + H+ + NADPH <=> (R)-3-Hydroxytetradecanoyl-[acyl-carrier protein] + NADP+  (cytosol)
   Genes: WP_070115513.1 or WP_070116438.1 or WP_070118486.1 or WP_083264364.1

42. 3-hydroxyacyl-[acyl-carrier-protein] dehydratase (n-C14:0), EC 4.2.1.59
   (R)-3-Hydroxytetradecanoyl-[acyl-carrier protein] => H2O + Trans-Tetradec-2-enoyl-[acyl-carrier protein]  (cytosol)
   Genes: WP_070116467.1 or WP_070118028.1

43. Enoyl-[acyl-carrier-protein] reductase (NADH) (n-C14:0), EC 2.3.1.-
   H+ + NADH + Trans-Tetradec-2-enoyl-[acyl-carrier protein] => Myristoyl-ACP (n-C14:0ACP) + NAD+  (cytosol)

44. 3-oxoacyl-[acyl-carrier-protein] synthase (n-C16:0), EC 2.3.1.86
   H+ + Malonyl-[acyl-carrier protein] + Myristoyl-ACP (n-C14:0ACP) => 3-Oxohexadecanoyl-[acyl-carrier protein] + Acyl carrier protein + CO2  (cytosol)
   Genes: WP_070115515.1 or WP_070115709.1 or WP_070116468.1 or WP_070119009.1

45. 3-oxoacyl-[acyl-carrier-protein] reductase (n-C16:0), EC 2.3.1.86
   3-Oxohexadecanoyl-[acyl-carrier protein] + H+ + NADPH <=> R-3-hydroxypalmitoyl-[acyl-carrier protein] + NADP+  (cytosol)
   Genes: WP_070115513.1 or WP_070116438.1 or WP_070118486.1 or WP_083264364.1

46. 3-hydroxyacyl-[acyl-carrier-protein] dehydratase (n-C16:0), EC 4.2.1.59
   R-3-hydroxypalmitoyl-[acyl-carrier protein] => H2O + Trans-Hexadec-2-enoyl-[acyl-carrier protein]  (cytosol)
   Genes: WP_070116467.1 or WP_070118028.1

47. Enoyl-[acyl-carrier-protein] reductase (NADPH) (n-C16:0), EC 1.3.1.10
   H+ + NADPH + Trans-Hexadec-2-enoyl-[acyl-carrier protein] => NADP+ + Palmitoyl-ACP (n-C16:0ACP)  (cytosol)

48. 3-oxoacyl-[acyl-carrier-protein] synthase (n-C18:0), EC 2.3.1.41
   H+ + Malonyl-[acyl-carrier protein] + Palmitoyl-ACP (n-C16:0ACP) => 3-Oxooctadecanoyl-[acyl-carrier protein] + Acyl carrier protein + CO2  (cytosol)
   Genes: WP_070115515.1 or WP_070115709.1 or WP_070116468.1 or WP_070119009.1

49. 3-oxoacyl-[acyl-carrier-protein] reductase (n-C18:0), EC 1.1.1.100
   3-Oxooctadecanoyl-[acyl-carrier protein] + H+ + NADPH <=> (R)-3-Hydroxyoctadecanoyl-[acyl-carrier protein] + NADP+  (cytosol)
   Genes: WP_070115513.1 or WP_070116438.1 or WP_070118486.1 or WP_083264364.1

50. 3-hydroxyacyl-[acyl-carrier-protein] dehydratase (n-C18:0), EC 4.2.1.61
   (R)-3-Hydroxyoctadecanoyl-[acyl-carrier protein] => H2O + Trans-octadec-2-enoyl-[acyl-carrier protein]  (cytosol)
   Genes: WP_070116467.1 or WP_070118028.1

51. Enoyl-[acyl-carrier-protein] reductase (NADPH) (n-C18:0), EC 1.3.1.10
   H+ + NADPH + Trans-octadec-2-enoyl-[acyl-carrier protein] => NADP+ + Octadecanoyl-ACP (n-C18:0ACP)  (cytosol)

52. D-alanine-D-alanine ligase (reversible), EC 6.3.2.4
   2 D-Alanine + ATP <=> ADP + D-Alanyl-D-alanine + H+ + Phosphate  (cytosol)
   Genes: WP_070119075.1

53. UDP-N-acetylmuramoyl-L-alanyl-D-glutamyl-meso-2,6-diaminopimeloyl-D-alanyl-D-alanine synthetase, EC 6.3.2.10
   D-Alanyl-D-alanine + ATP + UDP-N-acetylmuramoyl-L-alanyl-D-gamma-glutamyl-meso-2,6-diaminopimelate => ADP + H+ + Phosphate + UDP-N-acetylmuramoyl-L-alanyl-D-glutamyl-meso-2,6-diaminopimeloyl-D-alanyl-D-alanine  (cytosol)
   Genes: WP_070119079.1

54. Phospho-N-acetylmuramoyl-pentapeptide-transferase (meso-2,6-diaminopimelate), EC 2.7.8.13
   Undecaprenyl phosphate + UDP-N-acetylmuramoyl-L-alanyl-D-glutamyl-meso-2,6-diaminopimeloyl-D-alanyl-D-alanine => Undecaprenyl-diphospho-N-acetylmuramoyl-L-alanyl-D-glutamyl-meso-2,6-diaminopimeloyl-D-alanyl-D-alanine + UMP  (cytosol)
   Genes: WP_070119078.1

55. UDP-N-acetylglucosamine-N-acetylmuramyl-(pentapeptide)pyrophosphoryl-undecaprenol N-acetylglucosamine transferase, EC 2.4.1.227
   UDP-N-acetyl-D-glucosamine + Undecaprenyl-diphospho-N-acetylmuramoyl-L-alanyl-D-glutamyl-meso-2,6-diaminopimeloyl-D-alanyl-D-alanine => H+ + Undecaprenyl-diphospho-N-acetylmuramoyl-(N-acetylglucosamine)-L-ala-D-glu-meso-2,6-diaminopimeloyl-D-ala-D-ala + UDP  (cytosol)
   Genes: WP_070119076.1

56. Fatty-acid-CoA ligase (decanoate transport via vectoral Co-A coupling)
   ATP [cytosol] + CoA [cytosol] + Decanoate (n-C10:0) [periplasm] + H+ [periplasm] => AMP [cytosol] + Decanoyl-CoA (n-C10:0CoA) [cytosol] + H+ [cytosol] + Diphosphate [cytosol]
   Genes: WP_070115487.1 or WP_070115943.1 or WP_070119017.1 or WP_083264320.1

57. Fatty-acid-CoA thioesterase (decanoate), EC 3.1.2.2
   Decanoyl-CoA (n-C10:0CoA) + H2O => CoA + Decanoate (n-C10:0) + H+  (cytosol)
   Genes: WP_070116648.1

58. Fatty-acid-CoA ligase (dodecanoate transport via vectoral Co-A coupling)
   ATP [cytosol] + CoA [cytosol] + Dodecanoate (n-C12:0) [periplasm] + H+ [periplasm] => AMP [cytosol] + Dodecanoyl-CoA (n-C12:0CoA) [cytosol] + H+ [cytosol] + Diphosphate [cytosol]
   Genes: WP_070115487.1 or WP_070115943.1 or WP_070119017.1 or WP_083264320.1

59. Fatty-acid-CoA thioesterase (dodecanoate), EC 3.1.2.2
   Dodecanoyl-CoA (n-C12:0CoA) + H2O => CoA + Dodecanoate (n-C12:0) + H+  (cytosol)
   Genes: WP_070116648.1

60. Fatty-acid-CoA ligase (tetradecanoate transport via vectoral Co-A coupling)
   ATP [cytosol] + CoA [cytosol] + H+ [periplasm] + Tetradecanoate (n-C14:0) [periplasm] => AMP [cytosol] + H+ [cytosol] + Diphosphate [cytosol] + Tetradecanoyl-CoA (n-C14:0CoA) [cytosol]
   Genes: WP_070115487.1 or WP_070115943.1 or WP_070119017.1 or WP_083264320.1

61. Fatty-acid-CoA thioesterase (tetradecanoate), EC 3.1.2.2
   H2O + Tetradecanoyl-CoA (n-C14:0CoA) => CoA + H+ + Tetradecanoate (n-C14:0)  (cytosol)
   Genes: WP_070116648.1 or WP_070117102.1

62. Fatty-acid-CoA ligase (tetradecenoate transport via vectoral Co-A coupling)
   ATP [cytosol] + CoA [cytosol] + H+ [periplasm] + Tetradecenoate (n-C14:1) [periplasm] => AMP [cytosol] + H+ [cytosol] + Diphosphate [cytosol] + Tetradecenoyl-CoA (n-C14:1CoA) [cytosol]
   Genes: WP_070115487.1 or WP_070115943.1 or WP_070119017.1 or WP_083264320.1

63. Fatty-acid-CoA thioesterase (tetradecenoate)
   H2O + Tetradecenoyl-CoA (n-C14:1CoA) => CoA + H+ + Tetradecenoate (n-C14:1)  (cytosol)
   Genes: WP_070116648.1

64. Fatty-acid-CoA ligase (hexadecanoate transport via vectoral Co-A coupling)
   ATP [cytosol] + CoA [cytosol] + H+ [periplasm] + Hexadecanoate (n-C16:0) [periplasm] => AMP [cytosol] + H+ [cytosol] + Palmitoyl-CoA (n-C16:0CoA) [cytosol] + Diphosphate [cytosol]
   Genes: WP_070115487.1 or WP_070115943.1 or WP_070119017.1 or WP_083264320.1

65. Fatty-acid-CoA thioesterase (hexadecanoate), EC 3.1.2.22
   H2O + Palmitoyl-CoA (n-C16:0CoA) => CoA + H+ + Hexadecanoate (n-C16:0)  (cytosol)
   Genes: WP_070116648.1 or WP_070117102.1

66. Fatty-acid-CoA ligase (hexadecenoate transport via vectoral Co-A coupling)
   ATP [cytosol] + CoA [cytosol] + H+ [periplasm] + Hexadecenoate (n-C16:1) [periplasm] => AMP [cytosol] + H+ [cytosol] + Hexadecenoyl-CoA (n-C16:1CoA) [cytosol] + Diphosphate [cytosol]
   Genes: WP_070115487.1 or WP_070115943.1 or WP_070119017.1 or WP_083264320.1

67. Fatty-acid-CoA thioesterase (hexadecenoate)
   H2O + Hexadecenoyl-CoA (n-C16:1CoA) => CoA + H+ + Hexadecenoate (n-C16:1)  (cytosol)
   Genes: WP_070116648.1 or WP_070117102.1

68. Fatty-acid-CoA ligase (octadecanoate transport via vectoral Co-A coupling)
   ATP [cytosol] + CoA [cytosol] + H+ [periplasm] + Octadecanoate (n-C18:0) [periplasm] => AMP [cytosol] + H+ [cytosol] + Diphosphate [cytosol] + Stearoyl-CoA (n-C18:0CoA) [cytosol]
   Genes: WP_070115487.1 or WP_070115943.1 or WP_070119017.1 or WP_083264320.1

69. Fatty-acid-CoA thioesterase (octadecanoate), EC 3.1.2.2
   H2O + Stearoyl-CoA (n-C18:0CoA) => CoA + H+ + Octadecanoate (n-C18:0)  (cytosol)
   Genes: WP_070116648.1

70. Fatty-acid-CoA ligase (octadecenoate transport via vectoral Co-A coupling)
   ATP [cytosol] + CoA [cytosol] + H+ [periplasm] + Octadecenoate (n-C18:1) [periplasm] => AMP [cytosol] + H+ [cytosol] + Octadecenoyl-CoA (n-C18:1CoA) [cytosol] + Diphosphate [cytosol]
   Genes: WP_070115487.1 or WP_070115943.1 or WP_070119017.1 or WP_083264320.1

71. Fatty-acid-CoA thioesterase (octadecenoate)
   H2O + Octadecenoyl-CoA (n-C18:1CoA) => CoA + H+ + Octadecenoate (n-C18:1)  (cytosol)
   Genes: WP_070116648.1

72. Fatty-acid-CoA ligase (hexanoate transport via vectoral Co-A coupling)
   ATP [cytosol] + CoA [cytosol] + H+ [periplasm] + Hexanoate (n-C6:0) [periplasm] => AMP [cytosol] + H+ [cytosol] + Hexanoyl-CoA (n-C6:0CoA) [cytosol] + Diphosphate [cytosol]
   Genes: WP_070115487.1 or WP_070115943.1 or WP_070119017.1 or WP_083264320.1

73. Fatty-acid-CoA thioesterase (hexanoate)
   H2O + Hexanoyl-CoA (n-C6:0CoA) => CoA + H+ + Hexanoate (n-C6:0)  (cytosol)
   Genes: WP_070116648.1

74. Fatty-acid-CoA ligase (octanoate transport via vectoral Co-A coupling)
   ATP [cytosol] + CoA [cytosol] + H+ [periplasm] + Octanoate (n-C8:0) [periplasm] => AMP [cytosol] + H+ [cytosol] + Octanoyl-CoA (n-C8:0CoA) [cytosol] + Diphosphate [cytosol]
   Genes: WP_070115487.1 or WP_070115943.1 or WP_070119017.1 or WP_083264320.1

75. Fatty-acid-CoA thioesterase (octanoate)
   H2O + Octanoyl-CoA (n-C8:0CoA) => CoA + H+ + Octanoate (n-C8:0)  (cytosol)
   Genes: WP_070116648.1

76. Glucosamine-1-phosphate N-acetyltransferase, EC 2.3.1.157
   Acetyl-CoA + D-Glucosamine 1-phosphate => N-Acetyl-D-glucosamine 1-phosphate + CoA + H+  (cytosol)
   Genes: WP_070117122.1 or WP_070117819.1

77. UDP-N-acetylglucosamine diphosphorylase, EC 2.7.7.23
   N-Acetyl-D-glucosamine 1-phosphate + H+ + UTP => Diphosphate + UDP-N-acetyl-D-glucosamine  (cytosol)
   Genes: WP_070117122.1 or WP_070117819.1

78. UDP-N-acetylglucosamine 1-carboxyvinyltransferase, EC 2.5.1.7
   Phosphoenolpyruvate + UDP-N-acetyl-D-glucosamine => Phosphate + UDP-N-acetyl-3-O-(1-carboxyvinyl)-D-glucosamine  (cytosol)
   Genes: WP_070119101.1

79. UDP-N-acetylenolpyruvoylglucosamine reductase, EC 1.3.1.98
   H+ + NADPH + UDP-N-acetyl-3-O-(1-carboxyvinyl)-D-glucosamine => NADP+ + UDP-N-acetylmuramate  (cytosol)
   Genes: WP_070118675.1

80. UDP-N-acetylmuramoyl-L-alanine synthetase, EC 6.3.2.8
   L-Alanine + ATP + UDP-N-acetylmuramate => ADP + H+ + Phosphate + UDP-N-acetylmuramoyl-L-alanine  (cytosol)
   Genes: WP_083264708.1

81. UDP-N-acetylmuramoyl-L-alanyl-D-glutamate synthetase, EC 6.3.2.9
   ATP + D-Glutamate + UDP-N-acetylmuramoyl-L-alanine => ADP + H+ + Phosphate + UDP-N-acetylmuramoyl-L-alanyl-D-glutamate  (cytosol)
   Genes: WP_070119077.1

82. UDP-N-acetylmuramoyl-L-alanyl-D-glutamyl-meso-2,6-diaminopimelate synthetase, EC 6.3.2.13
   Meso-2,6-Diaminoheptanedioate + ATP + UDP-N-acetylmuramoyl-L-alanyl-D-glutamate => ADP + H+ + Phosphate + UDP-N-acetylmuramoyl-L-alanyl-D-gamma-glutamyl-meso-2,6-diaminopimelate  (cytosol)
   Genes: WP_083264768.1

83. Glucose-1-phosphate thymidylyltransferase, EC 2.7.7.24
   DTTP + D-Glucose 1-phosphate + H+ => DTDPglucose + Diphosphate  (cytosol)
   Genes: WP_070115374.1 or WP_070117307.1 or WP_083264483.1

84. DTDPglucose 4,6-dehydratase, EC 4.2.1.46
   DTDPglucose => DTDP-4-dehydro-6-deoxy-D-glucose + H2O  (cytosol)
   Genes: WP_070115375.1 or WP_070115389.1 or WP_070117296.1 or WP_070118038.1

85. DTDP-4-dehydrorhamnose 3,5-epimerase, EC 5.1.3.13
   DTDP-4-dehydro-6-deoxy-D-glucose => DTDP-4-dehydro-6-deoxy-L-mannose  (cytosol)
   Genes: WP_070115376.1 or WP_070117309.1

86. DTDP-4-dehydrorhamnose reductase, EC 1.1.1.133
   DTDP-4-dehydro-6-deoxy-L-mannose + H+ + NADPH => DTDP-L-rhamnose + NADP+  (cytosol)
   Genes: WP_070117311.1 or WP_083264729.1

87. UTP-glucose-1-phosphate uridylyltransferase (irreversible), EC 2.7.7.9
   D-Glucose 1-phosphate + H+ + UTP => Diphosphate + UDPglucose  (cytosol)
   Genes: WP_070116465.1

88. UDPglucose 6-dehydrogenase, EC 1.1.1.22
   H2O + 2 NAD+ + UDPglucose => 3 H+ + 2 NADH + UDP-D-glucuronate  (cytosol)
   Genes: WP_070115573.1

89. Glutamine-fructose-6-phosphate transaminase, EC 2.6.1.16
   D-Fructose 6-phosphate + L-Glutamine => D-Glucosamine 6-phosphate + L-Glutamate  (cytosol)
   Genes: WP_070117120.1

90. Phosphoglucosamine mutase, EC 5.4.2.10
   D-Glucosamine 1-phosphate <=> D-Glucosamine 6-phosphate  (cytosol)
   Genes: WP_070117876.1

91. Myo-inositol 1-phosphatase, EC 3.1.3.25
   H2O + 1D-myo-Inositol 1-phosphate => Myo-Inositol + Phosphate  (cytosol)
   Genes: WP_083264538.1

92. Undecaprenyl-diphosphatase
   H2O + Undecaprenyl diphosphate => H+ + Phosphate + Undecaprenyl phosphate  (cytosol)
   Genes: WP_070116235.1

93. Undecaprenyl phosphate 4-amino-4-deoxy L-arabinose synthase
   Undecaprenyl phosphate + Uridine 5''-diphospho-{beta}-4-deoxy-4-amino-L-arabinose => Undecaprenyl phosphate-4-amino-4-deoxy-L-arabinose + UDP  (cytosol)
   Genes: WP_070116736.1

94. Undecaprenyl-diphosphatase (periplasm)
   H2O + Undecaprenyl diphosphate => H+ + Phosphate + Undecaprenyl phosphate  (extracellular space)
   Genes: WP_070116235.1

95. GDP-mannose phyrophosphatase, EC 3.6.1.21
   GDP-D-mannose + H2O => GMP + 2 H+ + D-Mannose 1-phosphate  (cytosol)

96. Mannose-1-phosphate guanylyltransferase (GDP), EC 2.7.7.22
   GDP + H+ + D-Mannose 1-phosphate => GDP-D-mannose + Phosphate  (cytosol)
   Genes: WP_070116466.1 or WP_070117819.1

Genes: WP_070116467.1, WP_070118028.1, WP_070115513.1, WP_070116438.1, WP_070118486.1, WP_083264364.1, WP_070115515.1, WP_070115709.1, WP_070116468.1, WP_070119009.1, WP_070119075.1, WP_070116648.1, WP_070117102.1, WP_070115487.1, WP_070115943.1, WP_070119017.1, WP_083264320.1, WP_070117122.1, WP_070117819.1, WP_070115374.1, WP_070117307.1, WP_083264483.1, WP_070116465.1, WP_070117120.1, WP_070116466.1, WP_083264538.1, WP_070119078.1, WP_070117876.1, WP_070115376.1, WP_070117309.1, WP_070117311.1, WP_083264729.1, WP_070115375.1, WP_070115389.1, WP_070117296.1, WP_070118038.1, WP_083264768.1, WP_070119101.1, WP_070119076.1, WP_070119077.1, WP_083264708.1, WP_070118675.1, WP_070116235.1, WP_070115573.1, WP_070119079.1, WP_070116736.1

Subsystem: Cell Envelope Biosynthesis